EMBL GEMs Solimonas flava DSM 18980: Methionine Metabolism
Organism: Solimonas flava DSM 18980
13 reactions and 12 genes.
The model file names no subsystems; reactions are grouped by the subsystem or pathway that their identifiers have in BiGG, VMH, KEGG or MetaCyc, so a group may be only a fragment of its pathway.

reaction | equation | compartment | EC | gene rule | PMID
Homoserine O trans acetylase | Acetyl-CoA + L-Homoserine <-> CoA + O Acetyl L homoserine | cytosol | 2.3.1.31 | WP_028006745.1 and WP_028006746.1 | -
O acetylhomoserine  thiol  lyase | Hydrogen sulfide + O Acetyl L homoserine -> Acetate + H+ + L-Homocysteine | cytosol | 2.5.1.49 | WP_028009320.1 | -
Adenosylhomocysteinase | S-Adenosyl-L-homocysteine + H2O <-> Adenosine + L-Homocysteine | cytosol | 3.3.1.1 | WP_028008156.1 | -
Methionine synthase | 5-Methyltetrahydrofolate + L-Homocysteine -> H+ + L-Methionine + 5,6,7,8-Tetrahydrofolate | cytosol | 2.1.1.13 | WP_028007261.1 | -
Methionine adenosyltransferase | ATP + H2O + L-Methionine -> S-Adenosyl-L-methionine + Phosphate + Diphosphate | cytosol | 2.5.1.6 | WP_028008158.1 | -
Cytosine 5 methyltransferase | S-Adenosyl-L-methionine + Cytosine <-> S-Adenosyl-L-homocysteine + H+ + 5-Methylcytosine | cytosol | 2.1.1.37 | - | -
S-adenosylhomocysteine nucleosidase | S-Adenosyl-L-homocysteine + H2O -> Adenine + S-Ribosyl-L-homocysteine | cytosol | 3.2.2.9 | WP_028007773.1 | -
Methionine g lyase | H2O + L-Methionine -> 2-Oxobutanoate + Ammonium + Methanethiol | cytosol | 4.4.1.11 | WP_051277797.1 | -
Methionine oxidation (spontaneous) | Hydrogen peroxide + L-Methionine -> H2O + L-Methionine Sulfoxide | cytosol | - | none (spontaneous) | -
L-methionine-S-oxide reductase | L-Methionine Sulfoxide + Reduced thioredoxin -> H2O + L-Methionine + Oxidized thioredoxin | cytosol | 1.8.4.14 | WP_051278288.1 | -
Methionine oxidation 2 (spontaneous) | Hydrogen peroxide + L-Methionine -> H2O + L-methionine-R-sulfoxide | cytosol | - | none (spontaneous) | -
L-methionine-R-sulfoxide reductase | L-methionine-R-sulfoxide + Reduced thioredoxin -> H2O + L-Methionine + Oxidized thioredoxin | cytosol | 1.8.4.14 | WP_051278288.1 or (WP_028006943.1 and WP_028007294.1) or (WP_028007294.1 and WP_084615606.1) | -
METS | 5-Methyltetrahydrofolate + L-Homocysteine -> L-Methionine + 5,6,7,8-Tetrahydrofolate | cytosol | 2.1.1.13 | WP_028007261.1 | -

Genes: WP_028008156.1, WP_028007773.1, WP_028009320.1, WP_028006745.1, WP_028006746.1, WP_028008158.1, WP_051277797.1, WP_028007261.1, WP_051278288.1, WP_028006943.1, WP_028007294.1, WP_084615606.1